Organism: Arabidopsis thaliana
Source: MapMan bin assignment (PLAZA 5.0)

Assembly platform component TRA1 (2):
- AT4G36080 (phosphotransferases/inositol or phosphatidylinositol kinase)
- AT2G17930 (Phosphatidylinositol 3- and 4-kinase family protein with FAT domain-containing protein)

Component ADA1 (5):
- AT4G33890 (transcriptional regulator of RNA polII, SAGA, subunit)
- AT4G31440 (transcriptional regulator of RNA polII, SAGA, subunit)
- AT2G24530 (transcriptional regulator of RNA polII, SAGA, subunit)
- AT2G14850 (transcriptional regulator of RNA polII, SAGA, subunit)
- AT5G67410 (transcriptional regulator of RNA polII, SAGA, subunit)

Component SPT20/ADA5 (1):
- AT1G72390 (nuclear receptor coactivator)

Component HAF/TAF1 (2):
- HAF01 (HAC13 protein (HAC13))
- HAF2 (histone acetyltransferase of the TAFII250 family 2)

Component SPT3/TAF13 (1):
- TAF13 (TBP-associated factor 13)

MapMan bin: RNA biosynthesis > RNA polymerase II-dependent transcription > transcription co-activation > SAGA complex > SPT recruitment module
Identifier: 15.3.4.3.3
Parent bin: RNA biosynthesis > RNA polymerase II-dependent transcription > transcription co-activation > SAGA complex
Child terms with annotated genes: RNA biosynthesis > RNA polymerase II-dependent transcription > transcription co-activation > SAGA complex > SPT recruitment module > assembly platform component TRA1 (2); RNA biosynthesis > RNA polymerase II-dependent transcription > transcription co-activation > SAGA complex > SPT recruitment module > component ADA1 (5); RNA biosynthesis > RNA polymerase II-dependent transcription > transcription co-activation > SAGA complex > SPT recruitment module > component SPT20/ADA5 (1); RNA biosynthesis > RNA polymerase II-dependent transcription > transcription co-activation > SAGA complex > SPT recruitment module > component HAF/TAF1 (2); RNA biosynthesis > RNA polymerase II-dependent transcription > transcription co-activation > SAGA complex > SPT recruitment module > component SPT3/TAF13 (1)
